Nitrate reduction (assimilation) in Ottowia oryzae

Class: Nitrogen metabolism. Proteins placed by automatic annotation (unreviewed entries).

Other members. Genes: C6570_13750 (A0A2S0MH16)
